Organism: Carpinus fangiana
Source: MapMan bin assignment (PLAZA 5.0)

Genes assigned to this bin (2):
- Cfa013462
- Cfa016675

MapMan bin: Vesicle trafficking > exocytic trafficking > secretory vesicle trafficking > membrane trafficking factor (GFS9)
Identifier: 22.5.3.1
Parent bin: Vesicle trafficking > exocytic trafficking > secretory vesicle trafficking
